Multi-process regulation > SnRK1-kinase regulatory system > SnRK1 protein kinase complex > regulatory subunit betagamma
Pisum sativum, MapMan bin assignment (PLAZA 5.0)

Identifier: 27.3.1.4
Parent bin: Multi-process regulation > SnRK1-kinase regulatory system > SnRK1 protein kinase complex

Genes assigned to this bin (4):
Psat0s2406g0160, Psat0s2745g0120, Psat1g153160, Psat4g027920
